Selenocompound metabolism in Komagataella pastoris (genes given as their S. cerevisiae orthologs)
Subsystem of ecModel_batch (Yeast-Species-GEMs, ec_Komagataella_pastoris_GEM), a genome-scale metabolic model of Komagataella pastoris (genes given as their S. cerevisiae orthologs). It holds 17 reactions and 9 genes.

1. methionyl-tRNA synthetase (No1) (r_0730No1)
   ATP [mitochondrion] + L-methionine [mitochondrion] + tRNA(Met) [mitochondrion] + 1.1111e-05 prot_P22438 [cytoplasm] => AMP [mitochondrion] + diphosphate [mitochondrion] + Met-tRNA(Met) [mitochondrion]
   Genes: MSM1

2. sulfate adenylyltransferase (No1) (r_1025No1)
   ATP + H+ + sulphate + 7.716e-06 prot_P08536 => 5'-adenylyl sulfate + diphosphate  (cytoplasm)
   Genes: MET3

3. thioredoxin reductase (NADPH) (arm) (arm_r_1038)
   H+ + NADPH + TRX1 disulphide => pmet_r_1038  (cytoplasm)
   Genes: (TRR2 and TRX2) or TRR2

4. thioredoxin reductase (NADPH) (No1) (r_1038No1)
   8.3417e-06 prot_P22803 + pmet_r_1038 + 8.3417e-06 prot_P38816 => NADP(+) + TRX1  (cytoplasm)
   Genes: TRR2 and TRX2

5. thioredoxin reductase (NADPH) (No2) (r_1038No2)
   pmet_r_1038 + 8.3417e-06 prot_P38816 => NADP(+) + TRX1  (cytoplasm)
   Genes: TRR2

6. 5-methyltetrahydropteroyltriglutamate-homocysteine S-methyltransferase (No1) (r_0085No1)
   5-methyltetrahydropteroyltri-L-glutamic acid + L-homocysteine + 0.00061728 prot_P05694 => L-methionine + tetrahydropteroyltri-L-glutamic acid  (cytoplasm)
   Genes: MET6

7. methionyl-tRNA synthetase (No1) (r_0729No1)
   ATP + L-methionine + tRNA(Met) + 1.1111e-05 prot_P00958 => AMP + diphosphate + Met-tRNA(Met)  (cytoplasm)
   Genes: MES1

8. cystathionine b-lyase (No1) (r_0308No1)
   H2O + L-cystathionine + 6.132e-06 prot_P53101 => ammonium + L-homocysteine + pyruvate  (cytoplasm)
   Genes: STR3

9. methionine synthase (No1) (r_0727No1)
   5-methyltetrahydrofolate + L-homocysteine + 0.00061728 prot_P05694 => H+ + L-methionine + THF  (cytoplasm)
   Genes: MET6

10. cystathionine g-lyase (No1) (r_0310No1)
   H2O + L-cystathionine + 3.7037e-05 prot_P31373 => 2-oxobutanoate + ammonium + L-cysteine  (cytoplasm)
   Genes: CYS3

11. cystathionine gamma-synthase (No1) (r_0311No1)
   L-cysteine + O-acetyl-L-homoserine + 2.2957e-06 prot_Q04533 => acetate + H+ + L-cystathionine  (cytoplasm)
   Genes: YML082W

12. O-succinylhomoserine lyase (L-cysteine) (reversible) (arm) (arm_r_0815_REV)
   H+ + L-cystathionine + succinate => pmet_r_0815_REV  (cytoplasm)
   Genes: YML082W or CYS3

13. O-succinylhomoserine lyase (L-cysteine) (reversible) (No1) (r_0815_REVNo1)
   2.2957e-06 prot_Q04533 + pmet_r_0815_REV => L-cysteine + O-succinyl-L-homoserine  (cytoplasm)
   Genes: YML082W

14. O-succinylhomoserine lyase (L-cysteine) (arm) (arm_r_0815)
   L-cysteine + O-succinyl-L-homoserine => pmet_r_0815  (cytoplasm)
   Genes: YML082W or CYS3

15. O-succinylhomoserine lyase (L-cysteine) (No1) (r_0815No1)
   2.2957e-06 prot_Q04533 + pmet_r_0815 => H+ + L-cystathionine + succinate  (cytoplasm)
   Genes: YML082W

16. O-succinylhomoserine lyase (L-cysteine) (No2) (r_0815No2)
   0.00041459 prot_P31373 + pmet_r_0815 => H+ + L-cystathionine + succinate  (cytoplasm)
   Genes: CYS3

17. O-succinylhomoserine lyase (L-cysteine) (reversible) (No2) (r_0815_REVNo2)
   3.7037e-05 prot_P31373 + pmet_r_0815_REV => L-cysteine + O-succinyl-L-homoserine  (cytoplasm)
   Genes: CYS3

Genes: MET6, STR3, CYS3, YML082W, MES1, MSM1, MET3, TRR2, TRX2